One subsystem of EMBL GEMs Caballeronia glathei DSM 50014, a genome-scale metabolic model of Caballeronia glathei DSM 50014: 9 reactions and 7 genes.
The model file names no subsystems; reactions are grouped by the subsystem or pathway that their identifiers have in BiGG, VMH, KEGG or MetaCyc, so a group may be only a fragment of its pathway.

reaction | equation | compartment | EC | gene rule | PMID
Benzoylsuccinyl-CoA thiolase | Coenzyme A + 4 H+ + O-Succinylbenzoyl-CoA <=> Succinyl-CoA + Benzoyl-CoA | cytosol | - | - | -
Succinyl:benzoate CoA transferase | 4 H+ + Succinyl-CoA + Benzoate <=> Succinate + Benzoyl-CoA | cytosol | - | WP_035928954.1 | -
Succinyl:4-hydroxybenzoate CoA transferase | 4-Hydroxybenzoate + Succinyl-CoA <=> Succinate + 4 hydroxybenoyl CoA | cytosol | - | WP_035928954.1 | -
4-hydroxybenzoylCoA reducatse | 6 H+ + 4 hydroxybenoyl CoA + Ferredoxin (reduced form 4:2) => H2O + Benzoyl-CoA + Ferredoxin (oxidized form 4:2) | cytosol | - | WP_035935118.1 and WP_035937033.1 and WP_063177182.1 | -
Benzyl alcohol dehydrogenase | Nicotinamide adenine dinucleotide + Benzyl alcohol <=> H+ + Nicotinamide adenine dinucleotide - reduced + Benzaldehyde | cytosol | 1.1.1.90 | - | -
Benzaldehyde dehydrogenase | H2O + Nicotinamide adenine dinucleotide + Benzaldehyde => 2 H+ + Nicotinamide adenine dinucleotide - reduced + Benzoate | cytosol | 1.2.1.29 | WP_035939884.1 | -
Benzoate CoA ligase | ATP + Coenzyme A + 4 H+ + Benzoate => AMP + Diphosphate + Benzoyl-CoA | cytosol | 6.2.1.25 | WP_035929762.1 | -
VNDH 2 | H2O + Nicotinamide adenine dinucleotide + 4-Hydroxybenzaldehyde => 4-Hydroxybenzoate + 2 H+ + Nicotinamide adenine dinucleotide - reduced | cytosol | 1.2.1.64 | WP_035936088.1 or WP_035939884.1 | -
4-hydroxybenzoate--coenzyme A ligase | 4-Hydroxybenzoate + ATP + Coenzyme A => AMP + Diphosphate + 4 hydroxybenoyl CoA | cytosol | 6.2.1.27 | WP_035929762.1 | -

Genes: WP_035935118.1, WP_035937033.1, WP_063177182.1, WP_035929762.1, WP_035939884.1, WP_035928954.1, WP_035936088.1

Subsystem: Aromatic Compound degradation